# Efferocytosis - Neurospora tetrasperma
KEGG pathway nte04148
Organism: Neurospora tetrasperma (Eukaryotes > Fungi > Ascomycetes > Sordariomycetes)
Projected from a reference pathway through KEGG orthologs, so not all of it need apply to this organism.
Class: Cellular Processes > Transport and catabolism

Interactions and regulation (reference wiring, genes placed by orthology)
  NEUTE1DRAFT_82209 binds NEUTE1DRAFT_76528.
  NEUTE1DRAFT_82209 changes state to Phosphatidylserine.
  NEUTE1DRAFT_84631 inhibits NEUTE1DRAFT_117829.
  NEUTE1DRAFT_117829 indirectly induces expression of NEUTE1DRAFT_72184.
  NEUTE1DRAFT_133038/NEUTE1DRAFT_82110 changes state to L-Arginine.
  NEUTE1DRAFT_84325 group (NEUTE1DRAFT_84325, NEUTE1DRAFT_122061, NEUTE1DRAFT_81265, NEUTE1DRAFT_125962, NEUTE1DRAFT_147047, NEUTE1DRAFT_68144) binds NEUTE1DRAFT_116033.

Genes
  NEUTE1DRAFT_120743 (NEUTE1DRAFT120743): hypothetical protein [K04718; EC 2.7.1.91]
  NEUTE1DRAFT_117829 (NEUTE1DRAFT117829): MAP kinase [K04371; EC 2.7.11.24]
  NEUTE1DRAFT_72184 (NEUTE1DRAFT72184): hypothetical protein [K05853; EC 7.2.2.10]
  NEUTE1DRAFT_121521 (NEUTE1DRAFT121521): mitogen-activated protein kinase [K04441; EC 2.7.11.24]
  NEUTE1DRAFT_84631 (NEUTE1DRAFT84631): hypothetical protein [K04459; EC 3.1.3.16, 3.1.3.48]
  NEUTE1DRAFT_82209 (NEUTE1DRAFT82209): hypothetical protein [K14802; EC 7.6.2.1]
  NEUTE1DRAFT_76528 (NEUTE1DRAFT76528): hypothetical protein [K26935]
  NEUTE1DRAFT_118459 (NEUTE1DRAFT118459): small GTPase [K04392]
  NEUTE1DRAFT_56802 (NEUTE1DRAFT56802): hypothetical protein [K20177]
  NEUTE1DRAFT_73413 (NEUTE1DRAFT73413): hypothetical protein [K20178]
  NEUTE1DRAFT_84325 (NEUTE1DRAFT84325): hypothetical protein [K20179]
  NEUTE1DRAFT_122061 (NEUTE1DRAFT122061): hypothetical protein [K20180]
  NEUTE1DRAFT_81265 (NEUTE1DRAFT81265): hypothetical protein [K20181]
  NEUTE1DRAFT_125962 (NEUTE1DRAFT125962): hypothetical protein [K20182]
  NEUTE1DRAFT_147047 (NEUTE1DRAFT147047): hypothetical protein [K20183]
  NEUTE1DRAFT_68144 (NEUTE1DRAFT68144): hypothetical protein [K20184]
  NEUTE1DRAFT_116033 (NEUTE1DRAFT116033): hypothetical protein [K07897; EC 3.6.5.2]
  NEUTE1DRAFT_133038 (NEUTE1DRAFT133038): hypothetical protein [K23678]
  NEUTE1DRAFT_82110 (NEUTE1DRAFT82110): hypothetical protein [K23678]
  NEUTE1DRAFT_47333 (NEUTE1DRAFT47333): arginase [K01476; EC 3.5.3.1]
  NEUTE1DRAFT_144161 (NEUTE1DRAFT144161): Ornithine decarboxylase [K01581; EC 4.1.1.17]
  NEUTE1DRAFT_78519 (NEUTE1DRAFT78519): cytochrome b-c1 complex subunit Rieske, mitochondrial [K00411; EC 7.1.1.8]
  NEUTE1DRAFT_70443 (NEUTE1DRAFT70443): hypothetical protein [K01052; EC 3.1.1.13]
